Pathway: Nicotinate and nicotinamide metabolism - Melittangium boletus
KEGG pathway mbd00760
Organism: Melittangium boletus (Prokaryotes > Bacteria > Myxococcota > Melittangium)
The steps and any description are KEGG's general ones. This genome's genes are matched to them by orthology.
Only part of this genome's gene assignments is listed here.
Class: Metabolism > Metabolism of cofactors and vitamins

NAD biosynthesis, aspartate => quinolinate => NAD (module M00115, complete in this genome):
(1) L-Aspartate => Iminoaspartate. L-Aspartate + Oxygen <=> Iminoaspartate + Hydrogen peroxide (R00481, EC 1.4.3.16). Catalysed by L-aspartate oxidase: MEBOL_007994.
(2) Iminoaspartate => Quinolinate. Quinolinate + 2 H2O + Orthophosphate <=> Iminoaspartate + Glycerone phosphate (R04292, EC 2.5.1.72). Catalysed by quinolinate synthase: MEBOL_000692.
(3) Quinolinate => Nicotinate D-ribonucleotide. Nicotinate D-ribonucleotide + Diphosphate + CO2 <=> Quinolinate + 5-Phospho-alpha-D-ribose 1-diphosphate (R03348, EC 2.4.2.19). Catalysed by nicotinate-nucleotide pyrophosphorylase (carboxylating): MEBOL_007909.
(4) Nicotinate D-ribonucleotide <=> Deamino-NAD+. ATP + Nicotinate D-ribonucleotide <=> Diphosphate + Deamino-NAD+ (R03005, EC 2.7.7.18). Catalysed by nicotinate-nucleotide adenylyltransferase: MEBOL_006246.
(5) Deamino-NAD+ => NAD+. ATP + Deamino-NAD+ + Ammonia <=> AMP + Diphosphate + NAD+ (R00189, EC 6.3.1.5). Catalysed by NAD+ synthase: MEBOL_006513. Alternatively: ATP + Deamino-NAD+ + L-Glutamine + H2O <=> AMP + Diphosphate + NAD+ + L-Glutamate (R00257, EC 6.3.5.1). Catalysed by NAD+ synthase (glutamine-hydrolysing): MEBOL_002582.

Further reactions:
- Nicotinate => 6-Hydroxynicotinate. Nicotinate + H2O + 2 Ferricytochrome <=> 6-Hydroxynicotinate + 2 Ferrocytochrome + 2 H+ (R09473, EC 1.17.2.1). Catalysed by nicotinate dehydrogenase subunit A: MEBOL_007950; nicotinate dehydrogenase subunit B: MEBOL_007951.
- Succinate semialdehyde => Succinate. Succinate semialdehyde + NAD+ + H2O <=> Succinate + NADH + H+ (R00713, EC 1.2.1.16). Catalysed by succinate-semialdehyde dehydrogenase / glutarate-semialdehyde dehydrogenase: MEBOL_004077.
- Succinate semialdehyde => Succinate. Succinate semialdehyde + NADP+ + H2O <=> Succinate + NADPH + H+ (R00714, EC 1.2.1.16, 1.2.1.79). Catalysed by succinate-semialdehyde dehydrogenase / glutarate-semialdehyde dehydrogenase: MEBOL_004077.
- Nicotinate D-ribonucleotide <=> Nicotinate. Nicotinate D-ribonucleotide + Diphosphate + ADP + Orthophosphate <=> Nicotinate + 5-Phospho-alpha-D-ribose 1-diphosphate + ATP + H2O + H+ (R01724, EC 6.3.4.21). Catalysed by nicotinate phosphoribosyltransferase: MEBOL_000838, MEBOL_001243.
- Nicotinate D-ribonucleotide => Nicotinate D-ribonucleoside. Nicotinate D-ribonucleotide + H2O <=> Nicotinate D-ribonucleoside + Orthophosphate (R03346, EC 3.1.3.5). Catalysed by 5'-nucleotidase: MEBOL_000658, MEBOL_002086; 5'/3'-nucleotidase: MEBOL_007901; 5'-nucleotidase / UDP-sugar diphosphatase: MEBOL_002854, MEBOL_005475, MEBOL_007795.
- Nicotinate D-ribonucleoside <=> Nicotinate. Nicotinate D-ribonucleoside + Orthophosphate <=> Nicotinate + alpha-D-Ribose 1-phosphate + H+ (R02295, EC 2.4.2.1). Catalysed by purine-nucleoside phosphorylase: MEBOL_001591.
- Deamino-NAD+ => Nicotinate D-ribonucleotide. Deamino-NAD+ + H2O <=> AMP + Nicotinate D-ribonucleotide (R03004, EC 3.6.1.22, 3.6.1.9). Catalysed by NAD+ diphosphatase: MEBOL_003978; nucleoside triphosphate diphosphatase: MEBOL_005991.
- NAD+ => Nicotinamide D-ribonucleotide. NAD+ + H2O <=> AMP + Nicotinamide D-ribonucleotide (R00103, EC 3.6.1.22, 3.6.1.9). Catalysed by NAD+ diphosphatase: MEBOL_003978; nucleoside triphosphate diphosphatase: MEBOL_005991.
- Nicotinamide D-ribonucleotide <=> NAD+. ATP + Nicotinamide D-ribonucleotide <=> Diphosphate + NAD+ (R00137, EC 2.7.7.18). Catalysed by nicotinate-nucleotide adenylyltransferase: MEBOL_006246.
- NAD+ => NADP+. ATP + NAD+ <=> ADP + NADP+ (R00104, EC 2.7.1.23). Catalysed by NAD+ kinase: MEBOL_005473.
- NAD+ <=> NADP+. NADPH + NAD+ <=> NADP+ + NADH (R00112, EC 1.6.1.1). Catalysed by NAD(P) transhydrogenase: MEBOL_004412.
- NAD+ => Nicotinamide. NAD+ + Histone N6-acetyl-L-lysine + H2O <=> Nicotinamide + Histone-L-lysine + O-Acetyl-ADP-ribose + H+ (R10633, EC 2.3.1.286). Catalysed by NAD-dependent protein deacetylase/lipoamidase sirtuin 4: MEBOL_000998; NAD-dependent protein deacetylase/lipoamidase: MEBOL_006447.
- NAD+ => Nicotinamide. NAD+ + Protein N6-acetyl-L-lysine + H2O <=> Nicotinamide + Protein lysine + O-Acetyl-ADP-ribose + H+ (R10634, EC 2.3.1.286). Catalysed by NAD-dependent protein deacetylase/lipoamidase sirtuin 4: MEBOL_000998; NAD-dependent protein deacetylase/lipoamidase: MEBOL_006447.
- Nicotinamide D-ribonucleotide => Nicotinate D-ribonucleotide. Nicotinamide D-ribonucleotide + H2O <=> Nicotinate D-ribonucleotide + Ammonia (R02322, EC 3.5.1.42). Catalysed by nicotinamide-nucleotide amidase: MEBOL_001119.
- Nicotinamide D-ribonucleotide => Nicotinamide-beta-riboside. Nicotinamide D-ribonucleotide + H2O <=> Nicotinamide-beta-riboside + Orthophosphate (R02323, EC 3.1.3.5). Catalysed by 5'-nucleotidase: MEBOL_000658, MEBOL_002086; 5'/3'-nucleotidase: MEBOL_007901; 5'-nucleotidase / UDP-sugar diphosphatase: MEBOL_002854, MEBOL_005475, MEBOL_007795.
- Nicotinamide-beta-riboside <=> Nicotinamide. Nicotinamide-beta-riboside + Orthophosphate <=> Nicotinamide + alpha-D-Ribose 1-phosphate (R02294, EC 2.4.2.1). Catalysed by purine-nucleoside phosphorylase: MEBOL_001591.

Modules complete in this genome:
- NAD biosynthesis, aspartate => quinolinate => NAD (M00115)
